A KEGG organism pathway
Organism: Zalophus californianus (California sea lion) (Eukaryotes > Animals > Mammals > Carnivora)
Projected from a reference pathway through KEGG orthologs, so not all of it need apply to this organism.

## Interactions and regulation (reference wiring, genes placed by orthology)
- FASLG activates FAS.
- FAS activates FADD/113931151 [FADD].
- FADD/113931151 [FADD] activates CASP8.
- CASP8 activates CASP3 and BID.
- CASP8 activates ATM and TP53 by phosphorylation.
- TP53 induces expression of FAS, BAX, BAK1, PMAIP1 and BBC3 (this link is lost in the disease state).
- ATM activates TP53 by phosphorylation.
- MDM2 inhibits TP53.
- ERBB2 activates PIK3CB group (PIK3CB, PIK3CA, PIK3CD, PIK3R3, PIK3R2, PIK3R1).
- ERBB2 indirectly activates MAPK1/MAPK3.
- PIK3CB group activates PDPK1.
- PDPK1 activates AKT1/AKT3/AKT2.
- AKT1/AKT3/AKT2 activates CDKN1A by phosphorylation.
- AKT1/AKT3/AKT2 inhibits BAD and CASP9 by phosphorylation.
- AKT1/AKT3/AKT2 indirectly activates XIAP group (XIAP, BIRC5, 113914287 [BIRC2_3], 113914288 [BIRC2_3]).
- XIAP group inhibits CASP3 and CASP9.
- CASP9 activates CASP3.
- CDKN1A inhibits CASP3 and MAP3K5.
- BAD inhibits BCL2L1 and BCL2.
- BCL2 inhibits BAX and BAK1.
- BCL2L1 inhibits BAX and BAK1.
- MAPK1/MAPK3 inhibits BAD by phosphorylation.
- 113911261 [CYC]/113926974 [CYC] binds APAF1.
- The complex of APAF1 + 113911261 [CYC]/113926974 [CYC] activates CASP9.
- PMAIP1 inhibits BCL2L1 and BCL2.
- BBC3 inhibits BCL2L1 and BCL2.

## Genes
- 113913064: glutathione S-transferase theta-2B-like [K00799; EC 2.5.1.18]
- 113913183: glutathione S-transferase theta-1-like [K00799; EC 2.5.1.18]
- 113913184: LOW QUALITY PROTEIN: glutathione S-transferase theta-4 [K00799; EC 2.5.1.18]
- 113913185: glutathione S-transferase theta-3-like isoform X1 [K00799; EC 2.5.1.18]
- 113913186: glutathione S-transferase theta-1 isoform X1 [K00799; EC 2.5.1.18]
- GSTM3 (113913839): glutathione S-transferase Mu 3 [K00799; EC 2.5.1.18]
- MGST1 (113922845): microsomal glutathione S-transferase 1 [K00799; EC 2.5.1.18]
- GSTO2 (113923622): glutathione S-transferase omega-2 isoform X1 [K00799; EC 2.5.1.18]
- GSTO1 (113923623): glutathione S-transferase omega-1 [K00799; EC 2.5.1.18]
- MGST2 (113924417): microsomal glutathione S-transferase 2 isoform X1 [K00799; EC 2.5.1.18]
- 113925147: glutathione S-transferase Mu 3-like [K00799; EC 2.5.1.18]
- 113926410: LOW QUALITY PROTEIN: glutathione S-transferase alpha M14-like [K00799; EC 2.5.1.18]
- 113926411: glutathione S-transferase A4 [K00799; EC 2.5.1.18]
- 113927082: glutathione S-transferase-like [K00799; EC 2.5.1.18]
- GSTA1 (113927176): glutathione S-transferase A1 isoform X1 [K00799; EC 2.5.1.18]
- MGST3 (113933469): microsomal glutathione S-transferase 3 [K00799; EC 2.5.1.18]
- 113936575: glutathione S-transferase Mu 5 isoform X1 [K00799; EC 2.5.1.18]
- 113937502: LOW QUALITY PROTEIN: glutathione S-transferase Mu 1-like [K00799; EC 2.5.1.18]
- PIK3CB (113917022): phosphatidylinositol 4,5-bisphosphate 3-kinase catalytic subunit beta isoform isoform X1 [K00922; EC 2.7.1.153]
- PIK3CA (113918898): phosphatidylinositol 4,5-bisphosphate 3-kinase catalytic subunit alpha isoform [K00922; EC 2.7.1.153]
- PIK3CD (113924761): phosphatidylinositol 4,5-bisphosphate 3-kinase catalytic subunit delta isoform isoform X1 [K00922; EC 2.7.1.153]
- APAF1 (113921409): apoptotic protease-activating factor 1 [K02084]
- BAD (113914539): bcl2-associated agonist of cell death [K02158]
- BAX (113935677): apoptosis regulator BAX isoform X1 [K02159]
- BCL2 (113912489): apoptosis regulator Bcl-2 isoform X1 [K02161]
- CASP3 (113924509): caspase-3 isoform X1 [K02187; EC 3.4.22.56]
- REV3L (113926449): DNA polymerase zeta catalytic subunit isoform X1 [K02350; EC 2.7.7.7]
- FADD (113914747): FAS-associated death domain protein [K02373]
- 113931151: FAS-associated death domain protein [K02373]
- PIK3R3 (113911688): phosphatidylinositol 3-kinase regulatory subunit gamma isoform X1 [K02649]
- PIK3R2 (113917179): phosphatidylinositol 3-kinase regulatory subunit beta [K02649]
- PIK3R1 (113928897): phosphatidylinositol 3-kinase regulatory subunit alpha isoform X1 [K02649]
- TOP2A (113908220): DNA topoisomerase 2-alpha isoform X1 [K03164; EC 5.6.2.2]
- TOP2B (113918647): DNA topoisomerase 2-beta isoform X1 [K03164; EC 5.6.2.2]
- POLH (113926318): DNA polymerase eta isoform X1 [K03509; EC 2.7.7.7]
- MAPK1 (113912320): mitogen-activated protein kinase 1 [K04371; EC 2.7.11.24]
- MAPK3 (113933258): mitogen-activated protein kinase 3 [K04371; EC 2.7.11.24]
- FASLG (113931754): tumor necrosis factor ligand superfamily member 6 [K04389]
- FAS (113921804): tumor necrosis factor receptor superfamily member 6 [K04390]
- CASP8 (113919983): caspase-8 [K04398; EC 3.4.22.61]
- CASP9 (113909591): LOW QUALITY PROTEIN: caspase-9 [K04399; EC 3.4.22.62]
- MAP3K5 (113927218): mitogen-activated protein kinase kinase kinase 5 isoform X1 [K04426; EC 2.7.11.25]
- TP53 (113939587): cellular tumor antigen p53 isoform X1 [K04451]
- AKT1 (113910017): RAC-alpha serine/threonine-protein kinase isoform X1 [K04456; EC 2.7.11.1]
- AKT3 (113932035): RAC-gamma serine/threonine-protein kinase isoform X1 [K04456; EC 2.7.11.1]
- AKT2 (113935537): RAC-beta serine/threonine-protein kinase isoform X1 [K04456; EC 2.7.11.1]
- BCL2L1 (113936987): bcl-2-like protein 1 [K04570]
- XIAP (113930311): E3 ubiquitin-protein ligase XIAP [K04725; EC 2.3.2.27]
- BID (113922975): BH3-interacting domain death agonist isoform X1 [K04726]
- ATM (113913870): serine-protein kinase ATM isoform X1 [K04728; EC 2.7.11.1]
- ERBB2 (113939823): receptor tyrosine-protein kinase erbB-2 [K05083; EC 2.7.10.1]
- ABCC2 (113918718): ATP-binding cassette, subfamily C (CFTR/MRP), member 2 [K05666]
- PDPK1 (113933750): 3-phosphoinositide-dependent protein kinase 1 [K06276; EC 2.7.11.1]
- CDKN1A (113927327): cyclin-dependent kinase inhibitor 1 [K06625]
- MDM2 (113921844): E3 ubiquitin-protein ligase Mdm2 isoform X1 [K06643; EC 2.3.2.27]
- BIRC5 (113908303): baculoviral IAP repeat-containing protein 5 [K08731]
- MLH1 (113918772): DNA mismatch repair protein Mlh1 isoform X1 [K08734]
- MSH2 (113938212): DNA mismatch repair protein Msh2 [K08735]
- MSH3 (113929320): LOW QUALITY PROTEIN: DNA mismatch repair protein Msh3 [K08736]
- MSH6 (113938230): DNA mismatch repair protein Msh6 isoform X1 [K08737]
- 113911261: cytochrome c [K08738]
- 113926974: cytochrome c [K08738]
- PMAIP1 (113913342): phorbol-12-myristate-13-acetate-induced protein 1 [K10131]
- BBC3 (113936070): bcl-2-binding component 3 [K10132]
- BRCA1 (113939007): breast cancer type 1 susceptibility protein isoform X1 [K10605; EC 2.3.2.27]
- XPA (113934014): DNA repair protein complementing XP-A cells [K10847]
- ERCC1 (113936530): DNA excision repair protein ERCC-1 [K10849]
- BAK1 (113927365): bcl-2 homologous antagonist/killer isoform X1 [K14021]
- SLC31A1 (113934367): solute carrier family 31 (copper transporter), member 1 [K14686]
- 113914287: baculoviral IAP repeat-containing protein 2 [K16060]
- 113914288: baculoviral IAP repeat-containing protein 3 [K16060]
- ATP7B (113919799): copper-transporting ATPase 2 isoform X1 [K17686; EC 7.2.2.8]
- ATP7A (113930885): copper-transporting ATPase 1 isoform X1 [K17686; EC 7.2.2.8]
- 113913994: glutathione S-transferase P-like [K23790; EC 2.5.1.18]
- GSTP1 (113914159): LOW QUALITY PROTEIN: glutathione S-transferase P [K23790; EC 2.5.1.18]
- 113914398: glutathione S-transferase P [K23790; EC 2.5.1.18]
- 113920419: glutathione S-transferase P-like [K23790; EC 2.5.1.18]
- 113924221: glutathione S-transferase P-like [K23790; EC 2.5.1.18]
- 113937552: glutathione S-transferase P-like [K23790; EC 2.5.1.18]

The pathway described above: Platinum drug resistance - Zalophus californianus (California sea lion)
KEGG pathway zca01524
Class: Human Diseases > Drug resistance: antineoplastic
